Organism: Petunia axillaris
Source: MapMan bin assignment (PLAZA 5.0)

Peroxisomal long-chain acyl-CoA synthetase (1):
Peaxi162Scf00037g00424

Core beta-oxidation (14):
Peaxi162Scf01363g00003 Peaxi162Scf00047g01234 Peaxi162Scf00241g01211 Peaxi162Scf00009g00163 Peaxi162Scf00231g00330 Peaxi162Scf00014g00222 Peaxi162Scf00657g00112 Peaxi162Scf00422g00413 Peaxi162Scf00646g00322 Peaxi162Scf00034g00110 Peaxi162Scf00399g00519 Peaxi162Scf00034g00027 Peaxi162Scf00034g00115 Peaxi162Scf00052g00819

Alternative beta-oxidation (2):
Peaxi162Scf00065g01213, Peaxi162Scf00064g00910

Alpha-oxidation (2):
Peaxi162Scf00129g00942, Peaxi162Scf00683g00250

Auxiliary activities (6):
Peaxi162Scf00069g01510, Peaxi162Scf00452g00336, Peaxi162Scf00069g00153, Peaxi162Scf00618g00748, Peaxi162Scf00128g01626, Peaxi162Scf00564g00029

Glyoxylate cycle (17):
Peaxi162Scf00007g00833, Peaxi162Scf00007g01115, Peaxi162Scf00017g00098, Peaxi162Scf00017g00617, Peaxi162Scf00017g00818, Peaxi162Scf00047g00166, Peaxi162Scf00047g01818, Peaxi162Scf00065g00021, Peaxi162Scf00089g00419, Peaxi162Scf00120g00019, Peaxi162Scf00152g00643, Peaxi162Scf00154g00814, Peaxi162Scf00299g00340, Peaxi162Scf00462g00038, Peaxi162Scf00807g00038, Peaxi162Scf00932g00022, Peaxi162Scf00943g00215

MapMan bin: Lipid metabolism > lipid degradation > fatty acid degradation
Identifier: 5.7.3
Parent bin: Lipid metabolism > lipid degradation
Child terms with annotated genes: Lipid metabolism > lipid degradation > fatty acid degradation > peroxisomal long-chain acyl-CoA synthetase (LACS6/7) (1); Lipid metabolism > lipid degradation > fatty acid degradation > core beta-oxidation (14); Lipid metabolism > lipid degradation > fatty acid degradation > alternative beta-oxidation (2); Lipid metabolism > lipid degradation > fatty acid degradation > alpha-oxidation (2); Lipid metabolism > lipid degradation > fatty acid degradation > auxiliary degradation activities (6); Lipid metabolism > lipid degradation > fatty acid degradation > glyoxylate cycle (17)
